L-lysine biosynthesis via DAP pathway in Pleomorphomonas carboxyditropha

Class: Amino-acid biosynthesis. Proteins placed by automatic annotation (unreviewed entries).

Sub-pathway: (S)-tetrahydrodipicolinate from L-aspartate
Step 1 of 4: aspartate kinase (EC 2.7.2.4). Genes: CJ014_11090 (A0A2G9WXF4)
  L-aspartate + ATP = 4-phospho-L-aspartate + ADP [RHEA:23776]
Step 2 of 4: aspartate-semialdehyde dehydrogenase (EC 1.2.1.11). Genes: asd (CJ014_15425, A0A2G9WUK5)
  L-aspartate 4-semialdehyde + phosphate + NADP(+) = 4-phospho-L-aspartate + NADPH + H(+) [RHEA:24284]
Step 3 of 4: 4-hydroxy-tetrahydrodipicolinate synthase (EC 4.3.3.7). Genes: dapA (CJ014_03345, A0A2G9X370)
  L-aspartate 4-semialdehyde + pyruvate = (2S,4S)-4-hydroxy-2,3,4,5-tetrahydrodipicolinate + H2O + H(+) [RHEA:34171]
Step 4 of 4: 4-hydroxy-tetrahydrodipicolinate reductase (EC 1.17.1.8). Genes: dapB (CJ014_08330, A0A2G9X0K2)
  (S)-2,3,4,5-tetrahydrodipicolinate + NAD(+) + H2O = (2S,4S)-4-hydroxy-2,3,4,5-tetrahydrodipicolinate + NADH + H(+) [RHEA:35323]
  (S)-2,3,4,5-tetrahydrodipicolinate + NADP(+) + H2O = (2S,4S)-4-hydroxy-2,3,4,5-tetrahydrodipicolinate + NADPH + H(+) [RHEA:35331]

Sub-pathway: LL-2,6-diaminopimelate from (S)-tetrahydrodipicolinate (succinylase route)
Step 1 of 3: 2,3,4,5-tetrahydropyridine-2,6-dicarboxylate N-succinyltransferase (EC 2.3.1.117). Genes: dapD (CJ014_07860, A0A2G9X0W0)
  (S)-2,3,4,5-tetrahydrodipicolinate + succinyl-CoA + H2O = (S)-2-succinylamino-6-oxoheptanedioate + CoA [RHEA:17325]
Step 3 of 3: succinyl-diaminopimelate desuccinylase (EC 3.5.1.18). Genes: CJ014_18920 (A0A2G9WSR3), dapE (CJ014_07845, A0A2G9WYR3)
  N-succinyl-(2S,6S)-2,6-diaminopimelate + H2O = (2S,6S)-2,6-diaminopimelate + succinate [RHEA:22608]

Sub-pathway: DL-2,6-diaminopimelate from LL-2,6-diaminopimelate
Step 1 of 1: diaminopimelate epimerase (EC 5.1.1.7). Genes: dapF (CJ014_12525, A0A2G9WW15)
  (2S,6S)-2,6-diaminopimelate = meso-2,6-diaminopimelate [RHEA:15393]

Sub-pathway: L-lysine from DL-2,6-diaminopimelate
Step 1 of 1: diaminopimelate decarboxylase (EC 4.1.1.20). Genes: lysA (CJ014_15525, A0A2G9WVP0)
  meso-2,6-diaminopimelate + H(+) = L-lysine + CO2 [RHEA:15101]
